MapMan bin: Enzyme classification > EC_6 ligases > EC_6.3 ligase forming carbon-nitrogen bond
Species: Cucumis sativus L.
Database: MapMan bin assignment (PLAZA 5.0)
Identifier: 50.6.3
Parent bin: Enzyme classification > EC_6 ligases

Genes assigned to this bin (1):
- CsaV3_1G001100
